One subsystem of 9940 (GEMsforTrophicLevels), a genome-scale metabolic model of Ovis aries: 225 reactions and 84 genes (part 2 of 2).

109. HMR_1792, EC 1.14.13.15
   3beta-hydroxy-5-cholestenal + H2O + NADP+ <-> 3beta-hydroxy-5-cholestene-27-oate + 2 H+ + NADPH  (mitochondria)
   Genes: ENSOARG00020008639
   Evidence: PMID 9660774

110. HMR_1794, EC 1.14.13.15
   3beta-hydroxy-5-cholestene-27-oate + H+ + NADPH + O2 -> 3beta,7alpha-dihydroxy-5-cholestenoate + H2O + NADP+  (mitochondria)
   Genes: ENSOARG00020008639
   Evidence: PMID 9660774

111. HMR_1796, EC 1.14.13.15
   3beta,7alpha-dihydroxy-5-cholestenoate + NADP+ -> 7alpha-hydroxy-3-oxo-4-cholestenoic acid + H+ + NADPH  (mitochondria)
   Genes: ENSOARG00020008639
   Evidence: PMID 9660774

112. HMR_1798, EC 1.14.13.-
   26-hydroxycholesterol + H+ + NADPH + O2 -> cholest-5-ene-3beta,7alpha,27-triol + H2O + NADP+  (mitochondria)
   Genes: ENSOARG00020008639 or CYP2E1
   Evidence: PMID 11181760, 11067870, 11454857

113. HMR_1800, EC 1.14.13.15
   cholest-5-ene-3beta,7alpha,27-triol + H+ + 2 NADPH + 2 O2 -> 3beta,7alpha-dihydroxy-5-cholestenoate + 3 H2O + 2 NADP+  (mitochondria)
   Genes: ENSOARG00020008639
   Evidence: PMID 9660774

114. RE2814, EC 3.5.1.14
   26-hydroxycholesterol + NAD+ <-> H+ + NADH + 7alpha-hydroxycholest-4-en-3-one  (mitochondria)

115. 3Alpha-Hydroxysteroid 3-Dehydrogenase (Si-Specific), EC 1.1.1.50
   5beta-cholestane-3alpha,7alpha-diol + 2 NADP+ <-> 2 H+ + 2 NADPH + 7alpha-hydroxycholest-4-en-3-one  (mitochondria)
   Evidence: PMID 11454857

116. Cholesterol 25-Hydroxylase, EC 1.14.99.38
   cholesterol + H+ + NADPH + O2 -> 26-hydroxycholesterol + H2O + NADP+  (endoplasmic reticulum)
   Genes: CH25H
   Evidence: PMID 9852097

117. HMR_1787
   26-hydroxycholesterol + NAD+ -> 7alpha-hydroxycholest-4-en-3-one + H+ + NADH  (endoplasmic reticulum)

118. Cholesterol 25-Hydroxylase, EC 1.14.99.38
   cholesterol + H+ + NADPH + O2 -> 26-hydroxycholesterol + H2O + NADP+  (cytosol)
   Genes: CH25H
   Evidence: PMID 9852097

119. HMR_1797, EC 1.14.13.-
   26-hydroxycholesterol + H+ + NADPH + O2 -> cholest-5-ene-3beta,7alpha,27-triol + H2O + NADP+  (cytosol)
   Genes: ENSOARG00020008639 or CYP2E1
   Evidence: PMID 11181760, 11067870, 11454857

120. Cholest-5-Ene-3Beta, 7Alpha-Diol 3Beta-Dehydrogenase, EC 1.1.1.181
   cholest-5-ene-3beta,7alpha,27-triol + NAD+ -> 4-cholesten-7alpha,27-diol-3-one + H+ + NADH  (cytosol)
   Genes: HSD3B7
   Evidence: PMID 12679481, 11067870

121. 7Alpha-Hydroxycholest-4-En-3-One 12Alpha-Hydroxylase, EC 1.14.13.95
   4-cholesten-7alpha,27-diol-3-one + H+ + NADPH + O2 -> 4-cholesten-7alpha,12alpha,27-triol-3-one + H2O + NADP+  (cytosol)
   Genes: ENSOARG00020022682
   Evidence: PMID 10051404

122. Delta4-3-Oxosteroid 5Beta-Reductase, EC 1.3.1.3
   4-cholesten-7alpha,12alpha,27-triol-3-one + H+ + NADPH -> 5beta-cholestan-7alpha,12alpha,27-triol-3-one + NADP+  (cytosol)
   Genes: ENSOARG00020002536
   Evidence: PMID 7508385

123. Delta4-3-Oxosteroid 5Beta-Reductase, EC 1.3.1.3
   4-cholesten-7alpha,27-diol-3-one + H+ + NADPH -> 5beta-cholestan-7alpha,27-diol-3-one + NADP+  (cytosol)
   Genes: ENSOARG00020002536
   Evidence: PMID 7508385

124. RE2632, EC 2.1.1.13
   cholest-5-ene-3beta,7alpha,27-triol + H+ + 2 NADPH + 2 O2 -> 3 H2O + 2 NADP+ + 3beta,7alpha-dihydroxy-5-cholestenoate  (cytosol)
   Evidence: PMID 9660774

125. RE1829
   NADP+ + 3beta,7alpha-dihydroxy-5-cholestenoate <-> H+ + NADPH + 7alpha-hydroxy-3-oxo-4-cholestenoic acid  (cytosol)
   Evidence: PMID 9660774

126. RE1827, EC 5.3.3.1
   26-hydroxycholesterol + NADP+ <-> H+ + NADPH + 3beta-hydroxy-5-cholestenal  (cytosol)
   Evidence: PMID 9660774

127. RE1830, EC 1.14.13.67
   H2O + NADP+ + 3beta-hydroxy-5-cholestenal <-> 2 H+ + NADPH + 3beta-hydroxy-5-cholestene-27-oate  (cytosol)
   Evidence: PMID 9660774

128. RE1828
   H+ + NADPH + O2 + 3beta-hydroxy-5-cholestene-27-oate -> H2O + NADP+ + 3beta,7alpha-dihydroxy-5-cholestenoate  (cytosol)
   Evidence: PMID 9660774

129. HMR_1810, EC 1.14.13.67
   5beta-cholestan-3alpha,7alpha,12alpha-triol + H+ + NADPH + O2 -> 5beta-cholestane-3alpha,7alpha,12alpha,25-tetrol + H2O + NADP+  (endoplasmic reticulum)
   Genes: ENSOARG00020021224 or ENSOARG00020021338 or ENSOARG00020021603
   Evidence: PMID 11454857, 9931427, 10706592

130. HMR_1811, EC 1.14.13.15
   5beta-cholestane-3alpha,7alpha,12alpha,25-tetrol + H+ + NADPH + O2 -> 5beta-cholestane-3alpha,7alpha,12alpha,24s,25-pentol + H2O + NADP+  (endoplasmic reticulum)
   Genes: ENSOARG00020008639
   Evidence: PMID 11454857

131. HMR_1813, EC 1.1.1.-
   3alpha,7alpha,12alpha,25-tetrahydroxy-5beta-cholestane-24-one + H+ + NADPH <-> 5beta-cholestane-3alpha,7alpha,12alpha,24s,25-pentol + NADP+  (endoplasmic reticulum)
   Genes: SDR9C7 or WWOX or RDH13 or SDR42E1 or ENSOARG00020005929 or HSD11B1L or BDH2 or CTBP1 or HSD17B8 or RDH10 or CBR4 or MDH1B or ENSOARG00020016239 or RDH14 or HSD17B14 or RDH12 or HSD11B2 or HSD3B7 or SDR42E2 or SDR16C5 or HTATIP2
   Evidence: PMID 9931427, 10706592

132. HMR_1815, EC 1.14.13.67
   5beta-cholestane-3alpha,7alpha,12alpha,25-tetrol + H+ + NADPH + O2 -> 5beta-cholestane-3alpha,7alpha,12alpha,23,25-pentol + H2O + NADP+  (endoplasmic reticulum)
   Genes: ENSOARG00020021224 or ENSOARG00020021338 or ENSOARG00020021603
   Evidence: PMID 10706592, 11454857, 9931427

133. HMR_1817, EC 1.14.13.67
   5beta-cholestane-3alpha,7alpha,12alpha,25-tetrol + H+ + NADPH + O2 -> 5beta-cholestane-3alpha,7alpha,12alpha,24r,25-pentol + H2O + NADP+  (endoplasmic reticulum)
   Genes: ENSOARG00020021224 or ENSOARG00020021338 or ENSOARG00020021603
   Evidence: PMID 11454857, 9931427, 10706592

134. HMR_1819, EC 1.14.13.67
   5beta-cholestane-3alpha,7alpha,12alpha,25-tetrol + H+ + NADPH + O2 -> 5beta-cholestane-3alpha,7alpha,12alpha,25,27-pentol + H2O + NADP+  (endoplasmic reticulum)
   Genes: ENSOARG00020021224 or ENSOARG00020021338 or ENSOARG00020021603
   Evidence: PMID 11454857, 9931427, 10706592

135. HMR_1831, EC 1.14.13.17
   cholate + H2O + NADP+ -> 3alpha,12alpha-dihydroxy-5beta-cholanate + H+ + NADPH + O2  (endoplasmic reticulum)
   Genes: ENSOARG00020025602
   Evidence: PMID 12393855, 11344576

136. HMR_1833, EC 6.2.1.7
   3alpha,12alpha-dihydroxy-5beta-cholanate + ATP + CoA <-> AMP + deoxycholoyl-CoA + PPi  (endoplasmic reticulum)
   Genes: SLC27A2
   Evidence: PMID 6639941

137. Lithocholic acid 1beta-hydroxylase, EC 1.14.13.97
   2 H+ + lithocholate + NADPH + O2 -> H2O + hyodeoxycholate + NADP+  (cytosol)
   Genes: ENSOARG00020021224 or ENSOARG00020021338 or ENSOARG00020021603

138. UDP-Glucuronosyltransferase (UGT) cytosolic (hyodeoxycholic acid), EC 2.4.1.17
   hyodeoxycholate + UDP-glucuronate -> H+ + UDP + Hyodeoxycholic acid-24glucuronide, HDCA-24G  (cytosol)
   Genes: ENSOARG00020001098
   Evidence: PMID 10529008, 8244999, 21995321, 23756265

139. UDP-Glucuronosyltransferase (UGT) cytosolic (hyodeoxycholic acid), EC 2.4.1.17
   hyodeoxycholate + UDP-glucuronate -> H+ + UDP + Hyodeoxycholic acid-6glucuronide, HDCA-6G  (cytosol)
   Genes: ENSOARG00020001098
   Evidence: PMID 10529008, 8244999, 23756265

140. HMR_10121, EC 6.2.1.7
   ATP + CoA + hyodeoxycholate -> AMP + H+ + PPi + hyodeoxycholoyl-CoA  (cytosol)

141. HMR_10122
   H2O + hyodeoxycholoyl-CoA -> CoA + hyodeoxycholate  (cytosol)

142. HMR_10123
   taurine + hyodeoxycholoyl-CoA -> CoA + H+ + tauro-hyodeoxycholic acid  (cytosol)

143. HMR_10124
   glycine + hyodeoxycholoyl-CoA -> CoA + H+ + glycohyodeoxycholic acid  (cytosol)

144. HMR_1839, EC 1.14.13.95
   H+ + lithocholate + NADPH + O2 -> 3alpha,12alpha-dihydroxy-5beta-cholanate + H2O + NADP+  (cytosol)
   Genes: ENSOARG00020022682
   Evidence: PMID 11980911

145. HMR_1840, EC 1.14.13.95
   H+ + lithocholate + NADPH + O2 -> 3alpha,12alpha-dihydroxy-5beta-cholanate + H2O + NADP+  (endoplasmic reticulum)
   Genes: ENSOARG00020022682
   Evidence: PMID 11980911

146. HMR_1846, EC 2.8.2.14
   glycolithocholate + PAPS -> H+ + PAP + sulfoglycolithocholate  (cytosol)
   Genes: ENSOARG00020013754 or ENSOARG00020013825

147. HMR_3908, EC 1.13.11.20
   cysteine + O2 -> 3-sulfinoalanine + 2 H+  (cytosol)
   Genes: ENSOARG00020019214
   Evidence: PMID 7524679

148. HMR_3910, EC 4.1.1.15, 4.1.1.29
   3-sulfinoalanine + 2 H+ -> CO2 + hypotaurine  (cytosol)
   Genes: ENSOARG00020001471 or ENSOARG00020003295 or CSAD or GAD2
   Evidence: PMID 1516767, 6128735, 6956856

149. HMR_3911, EC 1.8.1.3
   H+ + NADH + taurine <-> H2O + hypotaurine + NAD+  (cytosol)
   Evidence: PMID 13979247, 16680556, 7295801

150. HMR_8759
   2 hypotaurine + O2 -> 2 taurine  (cytosol)

151. HMR_10093
   taurine + alpha-muricholoyl-CoA -> CoA + H+ + tauro-alpha-muricholic acid  (cytosol)
   Evidence: PMID 12810727, 6884990

152. HMR_10096
   taurine + beta-muricholoyl-CoA -> CoA + H+ + tauro-beta-muricholic acid  (cytosol)
   Evidence: PMID 12810727, 6884990

153. HMR_10099
   taurine + omega-muricholoyl-CoA -> CoA + H+ + tauro-omega-muricholic acid  (cytosol)
   Evidence: PMID 12810727, 6884990

154. HMR_10107
   taurine + hyocholoyl-CoA -> CoA + H+ + taurohyocholic acid  (cytosol)
   Evidence: PMID 12810727, 6884990

155. HMR_10113
   taurine + dehydrocholoyl-CoA -> CoA + H+ + taurodehydrocholic acid  (cytosol)
   Evidence: PMID 12810727, 6884990

156. HMR_10130
   taurine + ursodeoxycholoyl-CoA -> CoA + tauroursodeoxycholate  (cytosol)

157. Transport of Bile Acid, Tauroursodeoxycholate, Active Transport
   ATP [cytosol] + H2O [cytosol] + tauroursodeoxycholate [cytosol] -> ADP [cytosol] + H+ [cytosol] + Pi [cytosol] + tauroursodeoxycholate [extracellular]
   Genes: ABCB11 or ABCC3
   Evidence: PMID 19498215

158. Tauroursodeoxycholic acid sulfotransferase, EC 2.8.2.14
   PAPS + tauroursodeoxycholate -> H+ + PAP + Tauroursodeoxycholic acid 3-sulfate  (cytosol)
   Genes: ENSOARG00020013754 or ENSOARG00020013825
   Evidence: PMID 16949895, 19131563, 25210150

159. HMR_8063
   2 3-sulfinoalanine + 2 H+ + O2 -> 2 L-cysteate  (cytosol)

160. HMR_8065, EC 4.1.1.15, 4.1.1.29
   H+ + L-cysteate -> CO2 + taurine  (cytosol)
   Genes: ENSOARG00020001471 or ENSOARG00020003295 or CSAD or GAD2

161. HMR_4679, EC 1.13.11.19
   cysteamine + O2 -> H+ + hypotaurine  (cytosol)
   Genes: ADO
   Evidence: PMID 17153586, 17581819, 3657558

162. HMR_8064
   2 3-sulfinoalanine + 2 H+ + O2 -> 2 L-cysteate  (mitochondria)

163. Cytochrome P450, Family 46, Subfamily A, Polypeptide 1, EC 1.14.13.98
   cholesterol + H+ + NADPH + O2 -> H2O + NADP+ + 24-hydroxycholesterol  (endoplasmic reticulum)
   Genes: ENSOARG00020015908

164. Oxysterol 7-Alpha-Hydroxylase, EC 1.14.13.15
   H+ + NADPH + O2 + 24-hydroxycholesterol -> H2O + NADP+ + cholest-5-ene-3beta,7alpha,24(S)-triol  (endoplasmic reticulum)
   Genes: ENSOARG00020012671

165. Steroid Delta-Isomerase, EC 5.3.3.1
   NAD+ + 7alpha-hydroxycholesterol <-> 7alpha-hydroxycholest-4-en-3-one + H+ + NADH  (cytosol)
   Evidence: PMID 10599696, 11067870, 11454857, 1401999

166. HMR_1673, EC 1.3.1.3, 1.3.99.6
   7alpha-hydroxycholest-4-en-3-one + H+ + NADPH -> 7alpha-hydroxy-5beta-cholestan-3-one + NADP+  (cytosol)
   Genes: ENSOARG00020002536
   Evidence: PMID 7508385

167. Quinine 3-Monooxygenase, EC 1.14.13.67
   5beta-cholestan-3alpha,7alpha,12alpha-triol + H+ + NADPH + O2 -> H2O + NADP+ + 5beta-cholestane-3alpha,7alpha,12alpha,25-tetrol  (cytosol)
   Evidence: PMID 10706592, 11454857, 9931427

168. Quinine 3-Monooxygenase, EC 1.14.13.67
   H+ + NADPH + O2 + 5beta-cholestane-3alpha,7alpha,12alpha,25-tetrol -> H2O + NADP+ + 5beta-cholestane-3alpha,7alpha,12alpha,23,25-pentol  (cytosol)
   Evidence: PMID 10706592, 11454857, 9931427

169. Quinine 3-Monooxygenase, EC 1.14.13.67
   H+ + NADPH + O2 + 5beta-cholestane-3alpha,7alpha,12alpha,25-tetrol -> H2O + NADP+ + 5beta-cholestane-3alpha,7alpha,12alpha,24r,25-pentol  (cytosol)
   Evidence: PMID 10706592, 11454857, 9931427

170. Quinine 3-Monooxygenase, EC 1.14.13.67
   H+ + NADPH + O2 + 5beta-cholestane-3alpha,7alpha,12alpha,25-tetrol -> H2O + NADP+ + 5beta-cholestane-3alpha,7alpha,12alpha,25,27-pentol  (cytosol)
   Evidence: PMID 10706592, 11454857, 9931427

171. RE1826, EC 1.1.1.1
   5beta-cholestane-3alpha,7alpha-diol + H+ + NADPH + O2 -> H2O + NADP+ + 5beta-cholestane-3alpha,7alpha,27-triol  (cytosol)
   Evidence: PMID 11454857

172. RE1804, EC 1.5.3.11
   NAD+ + 5beta-cholestane-3alpha,7alpha,27-triol <-> 3alpha,7alpha-dihydroxy-5beta-cholestan-26-al + H+ + NADH  (cytosol)
   Evidence: PMID 9660774

173. HMR_1692, EC 1.2.1.3
   3alpha,7alpha-dihydroxy-5beta-cholestan-26-al + H2O + NAD+ <-> 3alpha,7alpha-dihydroxy-5beta-cholestanate + 2 H+ + NADH  (cytosol)
   Genes: ENSOARG00020001921 or ENSOARG00020002020 or ENSOARG00020002445 or ALDH7A1 or ALDH2 or ENSOARG00020023199 or ENSOARG00020026416
   Evidence: PMID 11182138, 8155713, 9538213

174. HMR_1697, EC 6.2.1.28, 6.2.1.7
   3alpha,7alpha-dihydroxy-5beta-cholestanate + ATP + CoA -> 25(R)DHCA-CoA + AMP + PPi  (cytosol)
   Genes: SLC27A2
   Evidence: PMID 10479480, 10749848, 11980911

175. Propionyl Coenzyme A C2-Trimethyltridecanoyltransferase, EC 2.3.1.154
   25(R)DHCA-CoA + CoA + O2 -> chenodeoxycholoyl-CoA + H2O + propanoyl-CoA  (cytosol)
   Evidence: PMID 10706581

176. HMR_1718, EC 3.1.2.2
   chenodeoxycholoyl-CoA + H2O -> chenodiol + CoA + H+  (cytosol)
   Genes: ENSOARG00020012249 or ENSOARG00020012308 or ENSOARG00020012357 or ENSOARG00020012431 or ENSOARG00020012471 or ACOT7
   Evidence: PMID 11673457, 11454857, 10944470, 10817395

177. HMR_1726, EC 6.2.1.7
   AMP + chenodeoxycholoyl-CoA + PPi <-> ATP + chenodiol + CoA  (cytosol)
   Genes: SLC27A2
   Evidence: PMID 10749848, 10884298, 15026425, 438652, 6173037

178. HMR_1729, EC 2.8.2.14
   chenodiol + PAPS -> H+ + PAP + sulfochenodeoxycholate  (cytosol)
   Genes: ENSOARG00020013754 or ENSOARG00020013825

179. HMR_1730, EC 3.1.6.2
   H2O + sulfochenodeoxycholate -> chenodiol + H+ + sulfate  (cytosol)
   Genes: ENSOARG00020022693
   Evidence: PMID 1606923, 10049998

180. RE1807, EC 5.3.3.8
   3alpha,7alpha-dihydroxy-5beta-cholestan-26-al + H2O + NADP+ <-> 3alpha,7alpha-dihydroxy-5beta-cholestanate + 2 H+ + NADPH  (cytosol)
   Evidence: PMID 9660774

181. RE2633, EC 1.11.1.7
   NADP+ + 5beta-cholestane-3alpha,7alpha,12alpha,24s,25-pentol <-> H+ + NADPH + 3alpha,7alpha,12alpha,25-tetrahydroxy-5beta-cholestane-24-one  (cytosol)
   Evidence: PMID 10706592, 9931427

182. Aldehyde Dehydrogenase (NAD+), EC 1.2.1.3
   3alpha,7alpha,12alpha-trihydroxy-5beta-cholestanate + 2 H+ + NADH <-> H2O + NAD+ + 3alpha,7alpha,12alpha-trihydroxy-5beta-cholestan-27-al  (endoplasmic reticulum)
   Genes: ENSOARG00020023199 or ENSOARG00020026416 or ALDH3A1
   Evidence: PMID 1591235

183. Formation of 7-Ketolithocholate
   H+ + NADPH + O2 + Chenodeoxycholate -> 2 H2O + NADP+ + 7-Ketolithocholate  (cytosol)
   Evidence: PMID 11344576, 6631218

184. Formation of Ursodeoxycholate
   H+ + NADPH + 7-Ketolithocholate -> NADP+ + ursodeoxycholate  (cytosol)
   Evidence: PMID 11344576, 6631218

185. Formation of Ursodeoxycholyl Coa
   ATP + CoA + ursodeoxycholate -> AMP + PPi + Ursodeoxycholyl Coenzyme A  (cytosol)
   Evidence: PMID 11344576, 6631218

186. Ursodeoxycholic acid sulfotransferase, EC 2.8.2.14
   PAPS + ursodeoxycholate -> H+ + PAP + Ursodeoxycholic acid 3-sulfate  (cytosol)
   Genes: ENSOARG00020013754 or ENSOARG00020013825
   Evidence: PMID 16949895, 19131563, 25210150

187. HMR_10128
   ATP + CoA + ursodeoxycholate -> AMP + PPi + ursodeoxycholoyl-CoA  (cytosol)

188. HMR_10129
   H2O + ursodeoxycholoyl-CoA -> CoA + H+ + ursodeoxycholate  (cytosol)

189. HMR_10131
   glycine + ursodeoxycholoyl-CoA -> CoA + glycoursodeoxycholate  (cytosol)

190. Transport of Bile Acid, Glycoursodeoxycholate, Active Transport
   ATP [cytosol] + glycoursodeoxycholate [cytosol] + H2O [cytosol] -> ADP [cytosol] + glycoursodeoxycholate [extracellular] + H+ [cytosol] + Pi [cytosol]
   Genes: ABCB11 or ABCC3
   Evidence: PMID 19498215

191. Glycoursodeoxycholic acid sulfotransferase, EC 2.8.2.14
   glycoursodeoxycholate + PAPS -> H+ + PAP + Glycoursodeoxycholic acid 3-sulfate  (cytosol)
   Genes: ENSOARG00020013754 or ENSOARG00020013825
   Evidence: PMID 16949895, 19131563, 25210150

192. 3-dehydro-chenodehydroxycholic acid formation, EC 1.14.13.97
   H+ + NADPH + O2 + Chenodeoxycholate -> 2 H2O + NADP+ + 3-Dehydrochenodeoxychollyc acid; 7oxo-3alpha-hydroxy-5beta-cholan-24-oic acid  (cytosol)
   Genes: ENSOARG00020021224 or ENSOARG00020021338 or ENSOARG00020021603
   Evidence: PMID 15708356, 17263554

193. 3-dehydro-lithocholic acid formation, EC 1.14.13.97
   H+ + lithocholate + NADPH + O2 -> 2 H2O + NADP+ + 3-dehydro-Lithocholate  (cytosol)
   Genes: ENSOARG00020021224 or ENSOARG00020021338 or ENSOARG00020021603
   Evidence: PMID 15708356, 17263554

194. UDP-Glucuronosyltransferase (UGT) cytosolic (chenodeoxycholic acid), EC 2.4.1.17
   UDP-glucuronate + Chenodeoxycholate -> UDP + Chenodeoxycholic acid-24glucuronide, CDCA-24G  (cytosol)
   Genes: ENSOARG00020001098
   Evidence: PMID 17058234, 23756265, 25210150

195. UDP-Glucuronosyltransferase (UGT) (chenodeoxycholic acid), EC 2.4.1.17
   UDP-glucuronate + Chenodeoxycholate -> UDP + Chenodeoxycholic acid-24glucuronide, CDCA-24G  (endoplasmic reticulum)
   Genes: ENSOARG00020001098
   Evidence: PMID 17058234, 23756265, 25210150

196. UDP-Glucuronosyltransferase (UGT) cytosolic (chenodeoxycholic acid), EC 2.4.1.17
   UDP-glucuronate + Chenodeoxycholate -> UDP + Chenodeoxycholic acid-3glucuronide, CDCA-3G  (cytosol)
   Genes: ENSOARG00020001098
   Evidence: PMID 17058234, 23756265, 25210150, 16749861, 10529008

197. UDP-Glucuronosyltransferase (UGT) ER (chenodeoxycholic acid), EC 2.4.1.17
   UDP-glucuronate + Chenodeoxycholate -> UDP + Chenodeoxycholic acid-3glucuronide, CDCA-3G  (endoplasmic reticulum)
   Genes: ENSOARG00020001098
   Evidence: PMID 17058234, 23756265, 25210150, 16749861, 10529008

198. Chenodeoxycholic acid 6alpha-hydroxylase, EC 1.14.13.97
   H+ + NADPH + O2 + Chenodeoxycholate -> H2O + NADP+ + Hyocholic acid; gamma-Muricholate  (cytosol)
   Genes: ENSOARG00020021224 or ENSOARG00020021338 or ENSOARG00020021603
   Evidence: PMID 10216279, 17263554

199. UDP-Glucuronosyltransferase (UGT) cytosolic (hyocholic acid), EC 2.4.1.17
   UDP-glucuronate + Hyocholic acid; gamma-Muricholate -> UDP + Hyocholic acid-24glucuronide, HCA-24G  (cytosol)
   Genes: ENSOARG00020001098
   Evidence: PMID 10529008, 8244999, 21995321, 23756265

200. Glycocholic acid sulfotransferase, EC 2.8.2.14
   glycocholate + PAPS -> H+ + PAP + Glycocholic acid 3-sulfate  (cytosol)
   Genes: ENSOARG00020013754 or ENSOARG00020013825
   Evidence: PMID 16949895, 19131563, 25210150

201. Glycochenodeoxycholic acid sulfotransferase, EC 2.8.2.14
   glycochenodeoxycholate + PAPS -> H+ + PAP + Glycochenodeoxycholic acid 3-sulfate  (cytosol)
   Genes: ENSOARG00020013754 or ENSOARG00020013825
   Evidence: PMID 16949895, 19131563, 25210150

202. UDP-Glucuronosyltransferase (UGT) (hyocholic acid), EC 2.4.1.17
   UDP-glucuronate + Hyocholic acid; gamma-Muricholate -> UDP + Hyocholic acid-24glucuronide, HCA-24G  (endoplasmic reticulum)
   Genes: ENSOARG00020001098
   Evidence: PMID 10529008, 8244999, 21995321, 23756265

203. UDP-Glucuronosyltransferase (UGT) (hyodeoxycholic acid), EC 2.4.1.17
   UDP-glucuronate + hyodeoxycholate -> H+ + UDP + Hyodeoxycholic acid-24glucuronide, HDCA-24G  (endoplasmic reticulum)
   Genes: ENSOARG00020001098
   Evidence: PMID 10529008, 8244999, 21995321, 23756265

204. UDP-Glucuronosyltransferase (UGT) ER (hyodeoxycholic acid), EC 2.4.1.17
   UDP-glucuronate + hyodeoxycholate -> H+ + UDP + Hyodeoxycholic acid-6glucuronide, HDCA-6G  (endoplasmic reticulum)
   Genes: ENSOARG00020001098
   Evidence: PMID 10529008, 8244999, 23756265

205. UDP-Glucuronosyltransferase (UGT) cytosolic (lithocholic acid), EC 2.4.1.17
   lithocholate + UDP-glucuronate -> UDP + Lithocholic acid-24glucuronide, CDCA-24G  (cytosol)
   Genes: ENSOARG00020001098
   Evidence: PMID 17058234, 23756265, 25210150

206. UDP-Glucuronosyltransferase (UGT) ER (lithocholic acid), EC 2.4.1.17
   lithocholate + UDP-glucuronate -> UDP + Lithocholic acid-24glucuronide, CDCA-24G  (endoplasmic reticulum)
   Genes: ENSOARG00020001098
   Evidence: PMID 17058234, 23756265, 25210150

207. UDP-Glucuronosyltransferase (UGT) cytosolic (lithocholic acid), EC 2.4.1.17
   lithocholate + UDP-glucuronate -> UDP + Lithocholic acid-3glucuronide, CDCA-3G  (cytosol)
   Genes: ENSOARG00020001098
   Evidence: PMID 17058234, 23756265, 25210150, 16749861, 10529008, 21995321

208. UDP-Glucuronosyltransferase (UGT) ER (lithocholic acid), EC 2.4.1.17
   lithocholate + UDP-glucuronate -> UDP + Lithocholic acid-3glucuronide, CDCA-3G  (endoplasmic reticulum)
   Genes: ENSOARG00020001098
   Evidence: PMID 17058234, 23756265, 25210150, 16749861, 10529008, 21995321

209. Lithocholic acid sulfotransferase, EC 2.8.2.14
   lithocholate + PAPS -> H+ + PAP + Lithocholic acid 3-sulfate  (cytosol)
   Genes: ENSOARG00020013754 or ENSOARG00020013825
   Evidence: PMID 16949895, 19131563, 25210150

210. Taurocholic acid sulfotransferase, EC 2.8.2.14
   PAPS + taurocholate -> H+ + PAP + Taurocholic acid 3-sulfate  (cytosol)
   Genes: ENSOARG00020013754 or ENSOARG00020013825
   Evidence: PMID 16949895, 19131563, 25210150

211. Taurochenodeoxycholic acid 6alpha-hydroxylase, EC 1.14.13.97
   NADPH + O2 + taurochenodeoxycholate -> H2O + NADP+ + Taurohyocholic acid; N-(3alpha,6alpha,7alpha-Trihydroxy-5beta-cholan-24-oyl)taurine  (cytosol)
   Genes: ENSOARG00020021224 or ENSOARG00020021338 or ENSOARG00020021603
   Evidence: PMID 10216279, 17263554

212. Taurochenodeoxycholic acid sulfotransferase, EC 2.8.2.14
   PAPS + taurochenodeoxycholate -> H+ + PAP + Taurochenodeoxycholic acid 3-sulfate  (cytosol)
   Genes: ENSOARG00020013754 or ENSOARG00020013825
   Evidence: PMID 16949895, 19131563, 25210150

213. Taurodeoxycholic acid sulfotransferase, EC 2.8.2.14
   PAPS + taurodeoxycholate -> H+ + PAP + Taurodeoxycholic acid 3-sulfate  (cytosol)
   Genes: ENSOARG00020013754 or ENSOARG00020013825
   Evidence: PMID 16949895, 19131563, 25210150

214. HMR_10080
   ATP + CoA + alpha-muricholic acid -> AMP + PPi + alpha-muricholoyl-CoA  (cytosol)
   Evidence: PMID 17404808, 19498215

215. HMR_10092
   H2O + alpha-muricholoyl-CoA -> CoA + H+ + alpha-muricholic acid  (cytosol)
   Evidence: PMID 12810727, 6884990

216. HMR_10094, EC 6.2.1.7
   ATP + CoA + beta-muricholic acid -> AMP + PPi + beta-muricholoyl-CoA  (cytosol)
   Evidence: PMID 12810727, 6884990

217. HMR_10095
   H2O + beta-muricholoyl-CoA -> CoA + H+ + beta-muricholic acid  (cytosol)
   Evidence: PMID 12810727, 6884990

218. HMR_10097, EC 6.2.1.7
   ATP + CoA + omega-muricholic acid -> AMP + PPi + omega-muricholoyl-CoA  (cytosol)
   Evidence: PMID 12810727, 6884990

219. HMR_10098
   H2O + omega-muricholoyl-CoA -> CoA + H+ + omega-muricholic acid  (cytosol)
   Evidence: PMID 12810727, 6884990

220. HMR_10105, EC 6.2.1.7
   ATP + CoA + hyocholic acid -> AMP + PPi + hyocholoyl-CoA  (cytosol)
   Evidence: PMID 12810727, 6884990

221. HMR_10106
   H2O + hyocholoyl-CoA -> CoA + H+ + hyocholic acid  (cytosol)
   Evidence: PMID 12810727, 6884990

222. HMR_10108
   glycine + hyocholoyl-CoA -> CoA + H+ + glycohyocholic acid  (cytosol)
   Evidence: PMID 12810727, 6884990

223. HMR_10111, EC 6.2.1.7
   ATP + CoA + dehydrocholic acid -> AMP + PPi + dehydrocholoyl-CoA  (cytosol)
   Evidence: PMID 12810727, 6884990

224. HMR_10112
   H2O + dehydrocholoyl-CoA -> CoA + H+ + dehydrocholic acid  (cytosol)
   Evidence: PMID 12810727, 6884990

225. HMR_10114
   glycine + dehydrocholoyl-CoA -> CoA + H+ + glycodehydrocholic acid  (cytosol)
   Evidence: PMID 12810727, 6884990

Subsystem: Bile acid biosynthesis